Glycolysis in Flavobacterium subsaxonicum WB 4.1-42 = DSM 21790

Class: Carbohydrate degradation. Proteins placed by automatic annotation (unreviewed entries).

Sub-pathway: D-glyceraldehyde 3-phosphate and glycerone phosphate from D-glucose
Step 2 of 4: glucose-6-phosphate isomerase (EC 5.3.1.9). Genes: pgi (Q766_17100, A0A0A2MJ30)
  alpha-D-glucose 6-phosphate = beta-D-fructose 6-phosphate [RHEA:11816]
Step 3 of 4: 6-phosphofructokinase (EC 2.7.1.11). Genes: pfkA (Q766_00045, A0A0A2MSU7)
  beta-D-fructose 6-phosphate + ATP = beta-D-fructose 1,6-bisphosphate + ADP + H(+) [RHEA:16109]
Step 4 of 4: fructose-bisphosphate aldolase (EC 4.1.2.13). Genes: Q766_04195 (A0A0A2MPB5)
  beta-D-fructose 1,6-bisphosphate = D-glyceraldehyde 3-phosphate + dihydroxyacetone phosphate [RHEA:14729]

Sub-pathway: D-glyceraldehyde 3-phosphate from glycerone phosphate
Step 1 of 1: triose-phosphate isomerase (EC 5.3.1.1). Genes: tpiA (Q766_12085, A0A0A2MWA8)
  D-glyceraldehyde 3-phosphate = dihydroxyacetone phosphate [RHEA:18585]

Sub-pathway: pyruvate from D-glyceraldehyde 3-phosphate
Step 2 of 5: phosphoglycerate kinase (EC 2.7.2.3). Genes: pgk (Q766_11550, A0A0A2MKE4)
  (2R)-3-phosphoglycerate + ATP = (2R)-3-phospho-glyceroyl phosphate + ADP [RHEA:14801]
Step 3 of 5: phosphoglycerate mutase (2,3-diphosphoglycerate-dependent) (EC 5.4.2.11); phosphoglycerate mutase (2,3-diphosphoglycerate-independent) (EC 5.4.2.12). Genes: gpmI (Q766_14555, A0A0A2MIJ3)
  (2R)-2-phosphoglycerate = (2R)-3-phosphoglycerate [RHEA:15901]
Step 4 of 5: phosphopyruvate hydratase (EC 4.2.1.11). Genes: eno (Q766_08440, A0A0A2MLZ0)
  (2R)-2-phosphoglycerate = phosphoenolpyruvate + H2O [RHEA:10164]
Step 5 of 5: pyruvate kinase (EC 2.7.1.40). Genes: Q766_16990 (A0A0A2MJ03)
  pyruvate + ATP = phosphoenolpyruvate + ADP + H(+) [RHEA:18157]

Not placed at a step:
Other members. Genes: Q766_21195 (A0A0A2MN16)
